Ugt1a1
Organism: Mus musculus (translated from human by orthology)
Evidence: text mining, prediction, high-throughput screens or automatic expansion of pathway diagrams; not curated as such by hand
Identifier: Q63886
Protein name: UDP-glucuronosyltransferase 1A1

Text-mined or predicted regulation:
Esr1 (Estrogen receptor) induces transcription of Ugt1a1 [ExTRI; PMID 10854430, 12114525, 23714156, 9773976]
Cebpb (CCAAT/enhancer-binding protein beta) induces transcription of Ugt1a1 [ExTRI; PMID 20028978, 9614204]
Nfe2l2 (Nuclear factor erythroid 2-related factor 2) induces transcription of Ugt1a1 [ExTRI, GEREDB; PMID 19719968, 21801714]
Ar (Androgen receptor) induces transcription of Ugt1a1 [TFactS, DoRothEA confidence D; PMID 17297473]
Cebpe (CCAAT/enhancer-binding protein epsilon) induces transcription of Ugt1a1 [ExTRI; PMID 20028978]
Gli2 (Transcription activator GLI2) represses transcription of Ugt1a1 [TFactS, DoRothEA confidence D; PMID 14691458]
Hnf4a (Hepatocyte nuclear factor 4-alpha) induces transcription of Ugt1a1 [ExTRI, GEREDB; PMID 19541828]
Max (Protein max) induces transcription of Ugt1a1 [ExTRI; PMID 17434984]
Myb induces transcription of Ugt1a1 [ExTRI; PMID 15579661]
Ncoa2 (Nuclear receptor coactivator 2) induces transcription of Ugt1a1 [ExTRI; PMID 15557560]
Nfia (Nuclear factor 1 A-type) induces transcription of Ugt1a1 [ExTRI; PMID 9773976]
Nkx6-1 (Homeobox protein Nkx-6.1) induces transcription of Ugt1a1 [ExTRI; PMID 18347054]
Tbp (TATA-box-binding protein) induces transcription of Ugt1a1 [ExTRI; PMID 17496722]
Tbx1 induces transcription of Ugt1a1 [ExTRI; PMID 11722767]
Tbx4 (T-box transcription factor TBX4) induces transcription of Ugt1a1 [ExTRI; PMID 17434984]
Usf1 (Upstream stimulatory factor 1) induces transcription of Ugt1a1 [ExTRI; PMID 20096102]
Transcription factors without a cited paper, each regulates transcription of Ugt1a1: Tcf4 [ENCODE-proximal]